2599927.4 (emmamglass/ProbioticsAndWomensHealth): Fatty acid elongation
Organism: Francisella salimarina
25 reactions and 4 genes.
The model file names no subsystems; reactions are grouped by the subsystem or pathway that their identifiers have in BiGG, VMH, KEGG or MetaCyc, so a group may be only a fragment of its pathway.
Gene identifiers with a prefix, such as frt:F7308_0832, appear to be sequence matches in KEGG and can belong to other species.

- 3-Oxododecanoyl-CoA + CoA ⇌ Acetyl-CoA + Decanoyl-CoA in the cytosol. 3-ketoacyl-CoA thiolase (EC 2.3.1.16), encoded by frt:F7308_0832.
- Acetyl-CoA + Butyryl-CoA ⇌ 3-Oxohexanoyl-CoA + CoA in the cytosol. Acetyl-Coa C-Acyltransferase, Putative / 3-Ketoacyl-Coa Thiolase, Putative (EC 2.3.1.16, 2.3.1.9), encoded by frt:F7308_0832.
- NADH + H+ + 3-Oxohexanoyl-CoA ⇌ NAD + (S)-Hydroxyhexanoyl-CoA in the cytosol. 3-Hydroxyacyl-Coa Dehydrogenase (C6:0) (EC 1.1.1.211, 1.1.1.35), encoded by fpj:LA02_855.
- (S)-Hydroxyhexanoyl-CoA ⇌ H2O + (2E)-Hexenoyl-CoA in the cytosol. Enoyl-Coa Hydratase (C6:0) (EC 4.2.1.-, 4.2.1.17, 4.2.1.74), encoded by dex:HWD60_13890.
- NADPH + H+ + (2E)-Hexenoyl-CoA ⇌ NADP + Hexanoyl-CoA in the cytosol. Trans-Hex-2-Enoyl-Coa Reductase (EC 1.3.1.38, 1.3.1.8), encoded by luo:HHL09_11985.
- Acetyl-CoA + Hexanoyl-CoA ⇌ 3-Oxooctanoyl-CoA + CoA in the cytosol. Acetyl-Coa C-Acyltransferase, Putative / 3-Ketoacyl-Coa Thiolase, Putative (EC 2.3.1.16), encoded by frt:F7308_0832.
- NADH + H+ + 3-Oxooctanoyl-CoA ⇌ NAD + (S)-Hydroxyoctanoyl-CoA in the cytosol. 3-Hydroxyacyl-Coa Dehydrogenase (C8:0) (EC 1.1.1.211, 1.1.1.35), encoded by fpj:LA02_855.
- (S)-Hydroxyoctanoyl-CoA ⇌ H2O + (2E)-Octenoyl-CoA in the cytosol. Enoyl-Coa Hydratase (C8:0) (EC 4.2.1.17, 4.2.1.74), encoded by dex:HWD60_13890.
- NADPH + H+ + (2E)-Octenoyl-CoA ⇌ NADP + Octanoyl-CoA in the cytosol. Trans-Oct-2-Enoyl-Coa Reductase (EC 1.3.1.38, 1.3.1.8), encoded by luo:HHL09_11985.
- 3-Oxodecanoyl-CoA + CoA ⇌ Acetyl-CoA + Octanoyl-CoA in the cytosol. 3-ketoacyl-CoA thiolase (EC 2.3.1.16), encoded by frt:F7308_0832.
- 3-Oxopalmitoyl-CoA + CoA ⇌ Acetyl-CoA + Myristoyl-CoA in the cytosol. 3-ketoacyl-CoA thiolase (EC 2.3.1.155, 2.3.1.16), encoded by frt:F7308_0832.
- 3-Oxotetradecanoyl-CoA + CoA ⇌ Acetyl-CoA + Lauroyl-CoA in the cytosol. 3-ketoacyl-CoA thiolase (EC 2.3.1.16), encoded by frt:F7308_0832.
- NADP + Lauroyl-CoA ⇌ NADPH + H+ + (2E)-Dodecenoyl-CoA in the cytosol. NADPH-dependent trans-2-enoyl-CoA reductase (EC 1.3.1.38, 1.3.1.8), encoded by luo:HHL09_11985.
- (S)-3-Hydroxydodecanoyl-CoA ⇌ H2O + (2E)-Dodecenoyl-CoA in the cytosol. Enoyl-Coa Hydratase (C12:0) (EC 4.2.1.17, 4.2.1.74), encoded by dex:HWD60_13890.
- NADPH + H+ + (2E)-Tetradecenoyl-CoA ⇌ NADP + Myristoyl-CoA in the cytosol. Trans-Tetradec-2-Enoyl-Coa Reductase (EC 1.3.1.38, 1.3.1.8), encoded by luo:HHL09_11985.
- NADPH + H+ + (2E)-Decenoyl-CoA ⇌ NADP + Decanoyl-CoA in the cytosol. Trans-Dec-2-Enoyl-Coa Reductase (EC 1.3.1.38, 1.3.1.8), encoded by luo:HHL09_11985.
- (S)-3-Hydroxyacyl-CoA ⇌ trans-2-Enoyl-CoA + H2O in the cytosol. (3S)-3-Hydroxyacyl-CoA hydro-lyase (EC 4.2.1.-, 4.2.1.134, 4.2.1.17), encoded by dex:HWD60_13890.
- NADH + H+ + 3-Oxopalmitoyl-CoA ⇌ NAD + (S)-3-Hydroxyhexadecanoyl-CoA in the cytosol. 3-Hydroxyacyl-Coa Dehydrogenase (C16:0) (EC 1.1.1.211, 1.1.1.35), encoded by fpj:LA02_855.
- (S)-3-Hydroxyhexadecanoyl-CoA ⇌ H2O + (2E)-Hexadecenoyl-CoA in the cytosol. Enoyl-Coa Hydratase (C16:0) (EC 4.2.1.17, 4.2.1.74), encoded by dex:HWD60_13890.
- NADPH + H+ + (2E)-Hexadecenoyl-CoA ⇌ NADP + Palmitoyl-CoA in the cytosol. Hexadecanoyl-Coa:Nadp+ Trans-2-Oxidoreductase; (EC 1.3.1.38, 1.3.1.8), encoded by luo:HHL09_11985.
- NADH + H+ + 3-Oxodecanoyl-CoA ⇌ NAD + (S)-Hydroxydecanoyl-CoA in the cytosol. 3-Hydroxyacyl-Coa Dehydrogenase (C10:0) (EC 1.1.1.211, 1.1.1.35), encoded by fpj:LA02_855.
- (S)-Hydroxydecanoyl-CoA ⇌ H2O + (2E)-Decenoyl-CoA in the cytosol. Enoyl-Coa Hydratase (C10:0) (EC 4.2.1.17, 4.2.1.74), encoded by dex:HWD60_13890.
- NADH + H+ + 3-Oxododecanoyl-CoA ⇌ NAD + (S)-3-Hydroxydodecanoyl-CoA in the cytosol. 3-Hydroxyacyl-Coa Dehydrogenase (C12:0) (EC 1.1.1.211, 1.1.1.35), encoded by fpj:LA02_855.
- NADH + H+ + 3-Oxotetradecanoyl-CoA ⇌ NAD + (S)-3-Hydroxytetradecanoyl-CoA in the cytosol. 3-Hydroxyacyl-Coa Dehydrogenase (C14:0) (EC 1.1.1.211, 1.1.1.35), encoded by fpj:LA02_855.
- (S)-3-Hydroxytetradecanoyl-CoA ⇌ H2O + (2E)-Tetradecenoyl-CoA in the cytosol. Enoyl-Coa Hydratase (C14:0) (EC 4.2.1.17, 4.2.1.74), encoded by dex:HWD60_13890.